EMBL GEMs Flavobacterium frigoris DSM 15719: genome-scale metabolic model of Flavobacterium frigoris DSM 15719
Built automatically with CarveMe from the RefSeq genome (Machado et al. 2018, PMID 30192979).

The model has 1527 reactions, 1114 metabolites and 629 genes. Metabolites by compartment: cytosol 794, periplasm 180, extracellular space 140.
The model file names no subsystems; reactions are grouped by the subsystem or pathway that their identifiers have in BiGG, VMH, KEGG or MetaCyc, so a group may be only a fragment of its pathway.

Subsystems (reactions, genes):
- Exchange and demand reactions: 142, 0
- Transport, Inner Membrane: 118, 30
- Cofactor and Prosthetic Group Biosynthesis: 116, 98
- Cell Envelope Biosynthesis: 113, 38
- Glycerophospholipid metabolism: 97, 16
- Nucleotide Salvage Pathway: 89, 40
- Transport, Outer Membrane Porin: 73, 4
- Alternate Carbon Metabolism: 64, 47
- Membrane Lipid Metabolism: 52, 26
- Transport: 45, 29
- Lipopolysaccharide Biosynthesis / Recycling: 43, 21
- Transport, extracellular: 34, 15
- Murein Recycling: 32, 17
- Arginine and proline metabolism: 24, 24
- Purine and Pyrimidine Biosynthesis: 22, 21
- Inorganic Ion Transport and Metabolism: 22, 10
- Glycolysis / Gluconeogenesis: 21, 26
- Tyrosine, Tryptophan, and Phenylalanine Metabolism: 21, 21
- Valine, leucine, and isoleucine metabolism: 19, 16
- Methionine Metabolism: 18, 15
- Reactions with no subsystem: 18, 14
- Transport, Outer Membrane: 17, 3
- Lysine metabolism: 16, 10
- Amino acids and related molecules: 15, 9
- Histidine metabolism: 14, 14
- Citric Acid Cycle: 13, 14
- Cysteine Metabolism: 13, 19
- Nitrogen metabolism: 12, 8
- Threonine and Lysine Metabolism: 11, 12
- Folate Metabolism: 10, 7
- Glycine and Serine Metabolism: 9, 10
- Pentose phosphate pathway: 9, 7
- Murein Biosynthesis: 9, 5
- Pyruvate metabolism: 8, 10
- Lipids: 7, 7
- Alanine and Aspartate Metabolism: 7, 11
- Oxidative Phosphorylation: 7, 9
- Glutamate metabolism: 7, 9
- Anaplerotic Reactions: 7, 7
- Tyrosine metabolism: 6, 3
- NAD Metabolism: 6, 4
- 4 hydroxyphenylacetate catabolism: 5, 2
- Nucleotides and nucleic acids: 4, 4
- Lysine biosynthesis: 4, 3
- Amino Acid Metabolism: 4, 4
- Sulfur metabolism: 4, 4
- Pyrimidine metabolism: 4, 3
- Aromatic Compounds Degradation, B Ketoadipate pathway: 4, 1
- Valine, leucine and isoleucine degradation: 4, 3
- Carbohydrates and related molecules: 4, 2
- Central Metabolism: 4, 7
- Fatty Acid Degradation: 3, 4
- Nucleotide Metabolism: 3, 3
- TCA cycle: 3, 4
- Starch and sucrose metabolism: 3, 4
- Other Amino Acid Metabolism: 3, 3
- Sterol Biosynthesis: 3, 1
- Fatty acid activation: 3, 2
- Glycine, serine, alanine, and threonine metabolism: 3, 2
- Methylglyoxal Metabolism: 3, 2
- Fatty acid synthesis: 3, 2
- Vitamins and Cofactor Biosynthesis: 2, 2
- Propanoate metabolism: 2, 3
- Nucleotides: 2, 3
- Glycerolipid metabolism: 2, 4
- Redox Metabolism: 2, 2
- Tryptophan metabolism: 2, 2
- cyanophycin metabolism: 2, 2
- Purine metabolism: 2, 2
- Folate biosynthesis: 2, 1
- Riboflavin metabolism: 2, 2
- Glyoxylate and dicarboxylate metabolism: 2, 2
- Glutathione metabolism: 2, 1
- Biomass and maintenance functions: 2, 3
- Gluconeogenesis: 2, 1
- Respiration: 2, 2
- Pentose and glucuronate interconversions: 2, 1
- Glycogen and sucrose metabolism: 2, 1
- Ubiquinone and other terpenoid-quinone biosynthesis: 1, 1
- Urea cycle and metabolism of amino groups: 1, 1
- Aminosugars metabolism: 1, 0
- Coenzymes and prosthetic groups: 1, 1
- IMP Biosynthesis: 1, 2
- Starch metabolism: 1, 1
- Phenylalanine, tyrosine and tryptophan biosynthesis: 1, 2
- Alternate Carbon and Nitrogen source, Amines and Polyamines Metabolism: 1, 0
- Glycine, serine and threonine metabolism: 1, 1
- UTP/CTP de novo Synthesis: 1, 1
- Tetrahydrobiopterin: 1, 1
- Fatty Acid Metabolism: 1, 0
- Galactose metabolism: 1, 0
- Membrane Metabolism: 1, 0
- Glyoxylate Metabolism: 1, 1
- Glycogen Metabolism: 1, 1
- Calvin cycle/Pentose phosphate pathway: 1, 0
- Butanoate metabolism: 1, 2
- Terpenoid backbone biosynthesis: 1, 1
- Fatty acid elongation: 1, 2
- Respiratory chain: 1, 1
- Laminarine Metabolism: 1, 1
- 1 2 Propanediol Catabolism: 1, 0
- Wood Ljungadhl Pathway: 1, 0
- Channel-type facilitator: 1, 0
- Other: 1, 0
- Nitrite metabolism: 1, 1
- Aromatic Acid Breakdown: 1, 1
- Homogentisate Pathway: 1, 1
- Vitamin B6 metabolism: 1, 1
- Pyridoxine Metabolism: 1, 1
- Alternate Carbon source: 1, 0
- Alanine, aspartate and glutamate metabolism: 1, 1
- Lipopolysaccharide biosynthesis: 1, 1
- Cofactor and Prosthetic Group Metabolism: 1, 3
- Aminosugar metabolism: 1, 1

Biomass reaction Biomass reaction: 0.000215957 10-Formyltetrahydrofolate + 0.497466 L-Alanine + 0.000215957 S-Adenosyl-L-methionine + 0.286451 L-Arginine + 0.233442 L-Asparagine + 0.233442 L-Aspartate + 52.4155 ATP + 0.00504062 Calcium + 0.00504062 Chloride + 0.000557809 Coenzyme A + 9.68419e-05 Co2+ + 0.129292 CTP + 0.000686609 Cu2+ + 0.0886878 L-Cysteine + 0.0253397 DATP + 0.0261638 DCTP + 0.0261638 DGTP + 0.0253397 DTTP + 0.000215957 Flavin adenine dinucleotide oxidized + 0.00650293 Fe2+ + 0.00756142 Fe3+ + 0.254849 L-Glutamine + 0.254849 L-Glutamate + 0.59329 Glycine + 0.208303 GTP + 47.0666 H2O + 0.0917461 L-Histidine + 0.281354 L-Isoleucine + 0.189029 Potassium + 0.436303 L-Leucine + 0.332324 L-Lysine + 0.148832 L-Methionine + 0.00840103 Magnesium + 0.000215957 5,10-Methylenetetrahydrofolate + 0.000669178 Mn2+ + 9.68419e-05 Menaquinol 8 + 0.00177318 Nicotinamide adenine dinucleotide + 0.000432883 Nicotinamide adenine dinucleotide phosphate + 0.179414 L-Phenylalanine + 0.214074 L-Proline + 0.000215957 Pyridoxal 5'-phosphate + 0.000215957 Riboflavin + 0.208977 L-Serine + 0.004201 Sulfate + 0.000215957 5,6,7,8-Tetrahydrofolate + 0.000215957 Thiamine diphosphate + 0.245675 L-Threonine + 0.0550478 L-Tryptophan + 0.133541 L-Tyrosine + 0.0968419 Undecaprenyl-diphospho-N-acetylmuramoyl-(N-acetylglucosamine)-L-ala-D-glu-meso-2,6-diaminopimeloyl-D-ala-D-ala + 0.139553 UTP + 0.409798 L-Valine + 0.000330231 Zinc => 52.2462 ADP + 52.2462 H+ + 52.242 Phosphate + 0.749462 Diphosphate